DTMP biosynthesis via salvage pathway in Mesorhizobium amorphae CCNWGS0123

Class: Pyrimidine metabolism. Proteins placed by automatic annotation (unreviewed entries).

Sub-pathway: dTMP from thymine
Step 1 of 2: thymidine phosphorylase (EC 2.4.2.4); pyrimidine-nucleoside phosphorylase (EC 2.4.2.2). Genes: deoA (MEA186_17978, G6YCB4)
  thymidine + phosphate = 2-deoxy-alpha-D-ribose 1-phosphate + thymine [RHEA:16037]
